EMBL GEMs Pectobacterium carotovorum subsp carotovorum PC1, a genome-scale metabolic model of Pectobacterium carotovorum subsp carotovorum PC1: subsystems with one or two reactions
The model file names no subsystems; reactions are grouped by the subsystem or pathway that their identifiers have in BiGG, VMH, KEGG or MetaCyc, so a group may be only a fragment of its pathway.

Urea cycle and metabolism of amino groups
- 4-Aminobutanal + H2O + NADP+ => 4-Aminobutanoate + 2 H+ + NADPH in the cytosol. 4-Aminobutyraldehyde:NAD+ oxidoreductase (EC 1.2.1.3), encoded by WP_015842244.1 or WP_043881979.1.

Carbohydrate Metabolism
- (S)-2-Acetolactate + H+ => CO2 + R Acetoin in the cytosol. Acetolactate decarboxylase (EC 4.1.1.5), encoded by WP_012773320.1.

Fatty Acid Degradation
- H+ + Trans-Hex-2-enoyl-CoA + NADH => Hexanoyl-CoA (n-C6:0CoA) + NAD+ in the cytosol. Acyl-CoA dehydrogenase (hexanoyl-CoA) (EC 1.3.1.44), encoded by WP_015841446.1.

Vitamins and Cofactor Biosynthesis
- CoA + H2O => 2 H+ + Pantetheine 4'-phosphate + Adenosine 3',5'-bisphosphate in the cytosol. Acyl Carrier Protein Synthase (EC 3.6.1.-), encoded by WP_015840165.1.
- 2 S-Adenosyl-L-methionine + Coproporphyrinogen III + 2 NADPH + 2 Ferredoxin (oxidized form 4:2) => 2 CO2 + 2 5'-Deoxyadenosine + 2 H+ + 2 L-Methionine + 2 NADP+ + Protoporphyrinogen IX + 2 Ferredoxin (reduced form 4:2) in the cytosol. Oxygen Independent coproporphyrinogen-III oxidase, encoded by WP_015840947.1.

Stickland Reaction
- 2-Oxoglutarate + D-Alanine <=> D-Glutamate + Pyruvate in the cytosol. D-alanine transaminase (EC 2.6.1.21), encoded by WP_015841057.1.

Redox Metabolism
- Formaldehyde + H2O + NAD+ => Formate + 2 H+ + NADH in the cytosol. Aldehyde dehydrogenase  formaldehyde  NAD (EC 1.2.1.46), encoded by WP_015841868.1.

ATP-driven transport
- ATP [cytosol] + H2O [cytosol] + L-Arginine [extracellular space] => ADP [cytosol] + L-Arginine [cytosol] + H+ [cytosol] + Phosphate [cytosol]. L-arginine transport via ABC system (EC 3.6.3.21), encoded by (WP_012773405.1 and WP_015840979.1 and WP_015840980.1 and WP_015840981.1) or (WP_015839954.1 and WP_015839955.1 and artQ [WP_015839956_1] and WP_015839958.1).
- ATP [cytosol] + H2O [cytosol] + L-Lysine [extracellular space] => ADP [cytosol] + H+ [cytosol] + L-Lysine [cytosol] + Phosphate [cytosol]. L-lysine transport via ABC system (EC 3.6.3.21), encoded by WP_012773405.1 and WP_015840979.1 and WP_015840980.1 and WP_015840981.1.

Glycine, serine and threonine metabolism
- Betaine aldehyde + H2O + NAD+ => Glycine betaine + 2 H+ + NADH in the cytosol. Betaine-aldehyde dehydrogenase (EC 1.2.1.8), encoded by WP_015840760.1.
- Hydrogen sulfide + L-Serine => L-Cysteine + H2O in the cytosol. L-cysteine (EC 4.2.1.22), encoded by WP_015842000.1.

Alternate Carbon and Nitrogen source, Amines and Polyamines Metabolism
- Betaine aldehyde + H2O + NADP+ => Glycine betaine + 2 H+ + NADPH in the cytosol. Betaine-aldehyde dehydrogenase (EC 1.2.1.8), encoded by WP_015840760.1.
- H2O + Choline sulfate => Choline + H+ + Sulfate in the cytosol. CHOLINE-SULFATASE-RXN (EC 3.1.6.6), encoded by WP_015840647.1.

Other Amino Acid Metabolism
- Choline + NAD+ => Betaine aldehyde + H+ + NADH in the cytosol. Choline dehydrogenase (EC 1.1.1.1), encoded by WP_015840217.1 or WP_015840759.1.

Nucleotides
- CMP + CTP <=> 2 CDP in the cytosol. Adenylate kinase, encoded by WP_015839371.1.
- CTP + DCMP <=> CDP + DCDP in the cytosol. Adenylate kinase, encoded by WP_015839371.1.

Amino acids and related molecules
- D-Alanyl-D-alanine + H2O => 2 D-Alanine in the extracellular space. D alanyl aminopeptidase (EC 3.4.13.22), encoded by WP_015842201.1.
- L-Glutamate + 3-(Imidazol-4-yl)-2-oxopropyl phosphate => 2-Oxoglutarate + H+ + L-Histidinol phosphate in the cytosol. Histidinol phosphate transaminase (EC 2.6.1.9), encoded by WP_015840285.1.

Secondary transporters
- 2-Dehydro-3-deoxy-D-gluconate [extracellular space] + H+ [extracellular space] <=> 2-Dehydro-3-deoxy-D-gluconate [cytosol] + H+ [cytosol]. 2-dehydro-3-deoxy-D-gluconate transport via proton symport, reversible, encoded by WP_015842011.1.
- H+ [extracellular space] + D-Sorbitol [extracellular space] => H+ [cytosol] + D-Sorbitol [cytosol]. D sorbitol transport in via proton symport, encoded by WP_012773401.1.

Fatty acid activation
- ATP + CoA + Hexadecanoate (n-C16:0) => AMP + Palmitoyl-CoA (n-C16:0CoA) + Diphosphate in the cytosol. Fatty acid  CoA ligase  hexadecanoate (EC 6.2.1.3), encoded by WP_015841737.1.

Methane metabolism
- Formate + NAD+ => CO2 + NADH in the cytosol. Formate dehydrogenase (EC 1.2.1.2), encoded by WP_015840570.1 and WP_015842245.1.

Wood Ljungadhl Pathway
- CO2 + H+ + Ferredoxin (reduced form 4:2) => Formate + Ferredoxin (oxidized form 4:2) in the cytosol. Formate Dehydrogenase(Ferredoxin dependent), encoded by WP_015839656.1.

Phosphate and sulfur
- O2 + Flavin mononucleotide reduced + Isethionate => FMN + Glycolaldehyde + H+ + H2O + Sulfite in the cytosol. FMN dependent monooxygenase  isethionate, no gene assigned.
- 4 H+ + 3 NADPH + Sulfite => 3 H2O + Hydrogen sulfide + 3 NADP+ in the cytosol. Sulfite reductase  NADPH2 (EC 1.8.1.2), encoded by WP_012772991.1.

Energy Metabolism
- 2 Fe3+ [extracellular space] + Ubiquinol [cytosol] => 2 Fe2+ [extracellular space] + 2 H+ [extracellular space] + Ubiquinone [cytosol]. Quinon:iron(III) oxidoreductase, no gene assigned.

Iron uptake and metabolism
- 2 Flavodoxin semi oxidized + NADPH => 2 Flavodoxin reduced + H+ + NADP+ in the cytosol. Flavodoxin reductase (NADPH), encoded by (WP_012772898.1 and WP_012773344.1) or (WP_012772898.1 and WP_015839487.1).

Membrane bioenergetics
- FMN + H+ + NADPH => NADP+ + Flavin mononucleotide reduced in the cytosol. FMN reductase  NADPH dependent, encoded by WP_015839947.1.

Photosynthesis
- H+ + NADP+ + 2 Reduced ferredoxin <=> NADPH + 2 Oxidized ferredoxin in the cytosol. Ferredoxin---NADP+ reductase (EC 1.18.1.2), no gene assigned.

Glycolysis
- FAD [cytosol] + D-Gluconate [periplasm] <=> FADH2 [cytosol] + 2-Dehydro-D-gluconate [periplasm]. GADktpp (EC 1.1.99.3), no gene assigned.

Calvin cycle/Pentose phosphate pathway
- (R)-S-Lactoylglutathione <=> Reduced glutathione + Methylglyoxal in the cytosol. Glyoxalase I; Ni-dependent (EC 4.4.1.5), encoded by WP_015840597.1.

Purine metabolism
- Guanosine + H2O => Guanine + D-Ribose in the cytosol. Gnnuc (EC 3.2.2.8), encoded by WP_012772764.1.

Glutathione metabolism
- 2 Reduced glutathione + Hydrogen peroxide => Oxidized glutathione + 2 H2O in the cytosol. Glutathione peridoxase (EC 1.11.1.9), encoded by WP_015840679.1.

Tyrosine metabolism
- 2-Hydroxyhepta-2-4-dienedioate <=> 2-Oxohept-3-ene-1,7-dioate in the cytosol. 2-hydroxyhepta-2,4-diene-1,7-dioate isomerase, encoded by WP_015840002.1 or WP_015840177.1.
- H2O + 2-Oxohept-3-ene-1,7-dioate => 2,4-Dihydroxyhept-2-enedioate in the cytosol. 2-oxo-hept-3-ene-1,7-dioate hydratase (EC 4.2.1.-), encoded by WP_012773685.1.

ICIT transport
- H+ [extracellular space] + Isocitrate [extracellular space] <=> H+ [cytosol] + Isocitrate [cytosol]. Isocitrate transport inout via proton symport, encoded by WP_015839452.1.

Central Metabolism
- Myo-Inositol + NAD+ => H+ + NADH + 2-Inosose in the cytosol. Inositol 2-dehydrogenase (EC 1.1.1.18), encoded by WP_015839610.1 or WP_015840052.1.

Nucleotide Metabolism
- H+ + H2O + 5-Methylcytosine <=> Ammonium + Thymine in the cytosol. 5-Methylcytosine aminohydrolase (EC 3.5.4.1), encoded by WP_071821014.1.

Polyprenyl Metabolism
- 2-C-methyl-D-erythritol 2,4-cyclodiphosphate + H+ => 1-hydroxy-2-methyl-2-(E)-butenyl 4-diphosphate + H2O in the cytosol. 2C-methyl-D-erythritol 2,4 cyclodiphosphate dehydratase, encoded by WP_015841191.1.

Inositol phosphate metabolism
- D-Glucose 6-phosphate => 1D-myo-Inositol 1-phosphate in the cytosol. Myo Inositol 1 phosphate synthase (EC 5.5.1.4), no gene assigned.

Inositol Metabolism
- CoA + Malonate semialdehyde + NAD+ => Acetyl-CoA + CO2 + NADH in the cytosol. Methylmalonate-semialdehyde dehydrogenase (malonic semialdehyde) (EC 1.2.1.27), encoded by WP_015839608.1.

Oxidoreduction of electron transfer metabolites
- 4.5 H+ [cytosol] + NADH [cytosol] + Ubiquinone-8 [cytosol] => NAD+ [cytosol] + Ubiquinol-8 [cytosol] + 3.5 H+ [extracellular space]. NADH dehydrogenase (ubiquinone-8 & 3.5 protons) (EC 1.6.5.3), encoded by nuoK [WP_005969835_1] and HER17_RS07130 [WP_005969846_1] and WP_015840957.1 and WP_015840958.1 and WP_015840959.1 and WP_015840960.1 and WP_015840961.1 and WP_015840962.1 and WP_015840963.1 and WP_015840964.1 and WP_015840965.1 and WP_015840966.1 and WP_015840967.1.
- H+ + NADPH + Succinyl-CoA <=> CoA + NADP+ + Succinic semialdehyde in the cytosol. Succinyl-coA reductase (NADPH) (EC 1.2.1.76), encoded by WP_015840458.1.

Other
- H+ + Ammonia <=> Ammonium in the cytosol. Ammomnium proton dissociation, spontaneous (no gene).

Biomass and maintenance functions
- ATP + H2O => ADP + H+ + Phosphate in the cytosol. Nucleoside-triphosphatase (ATP) (EC 3.6.4.9), encoded by WP_012773269.1 or WP_015841789.1 or WP_015841880.1 or WP_015842274.1.
- ATP + H2O => ADP + H+ + Phosphate in the cytosol. ATP maintenance requirement (EC 3.6.1.15, 3.6.1.3, 3.6.1.5), spontaneous (no gene).

Nitrite metabolism
- Nitrate + Reduced thioredoxin => H2O + Nitrite + Oxidized thioredoxin in the cytosol. NTRARz, encoded by HER17_RS16005 [WP_010299049_1].

ORN transport
- ATP [cytosol] + H2O [cytosol] + Ornithine [extracellular space] => ADP [cytosol] + H+ [cytosol] + Ornithine [cytosol] + Phosphate [cytosol]. Ornithine transport via ABC system (EC 3.6.3.21), encoded by WP_012773405.1 and WP_015840979.1 and WP_015840980.1 and WP_015840981.1.

Amino Acid Metabolism
- N2-Acetyl-L-ornithine + L-Glutamate <=> N-Acetyl-L-glutamate + Ornithine in the cytosol. Ornithine transacetylase (EC 2.3.1.35), encoded by WP_015840376.1.
- L-Homoserine + O-Phospho-L-serine => O-Phospho-L-homoserine + L-Serine in the cytosol. Phosphoserine:homoserine phosphotransferase, encoded by WP_015841991.1.

Respiration
- ATP + Diphosphate => ADP + Inorganic triphosphate in the cytosol. Polyphosphate kinase, encoded by WP_015841124.1.
- ATP + Phosphate => ADP + Diphosphate in the cytosol. Polyphosphate kinase, encoded by WP_015841124.1.

Vitamin B6 metabolism
- O2 + Pyridoxine => Hydrogen peroxide + Pyridoxal in the cytosol. Pyridoxine oxidase (EC 1.4.3.5), encoded by WP_015841853.1.

Raffinose Metabolism
- H2O + Raffinose => D-Fructose + Melibiose in the cytosol. Raffinose hydrolyzing enzyme (EC 3.2.1.26), encoded by WP_012773064.1.

Alternate Carbon source
- H2O + Raffinose => D-Fructose + Melibiose in the periplasm. Raffinose hydrolase (EC 3.2.1.26), no gene assigned.

Aromatic Compound degradation
- 4 H+ + Succinyl-CoA + Benzoate <=> Succinate + Benzoyl-CoA in the cytosol. Succinyl:benzoate CoA transferase, encoded by WP_015841484.1.
- 4-Hydroxybenzoate + Succinyl-CoA <=> Succinate + 4 hydroxybenoyl CoA in the cytosol. Succinyl:4-hydroxybenzoate CoA transferase, encoded by WP_015841484.1.

SUCC transport
- ATP [cytosol] + H2O [cytosol] + Succinate [extracellular space] => ADP [cytosol] + H+ [cytosol] + Phosphate [cytosol] + Succinate [cytosol]. Succinate transport via ABC system, encoded by WP_012773061.1.

FUM transport
- Succinate [cytosol] + Fumarate [extracellular space] <=> Fumarate [cytosol] + Succinate [extracellular space]. Succinate:fumarate antiporter, encoded by WP_015839567.1 or WP_015839678.1.

Cofactor and Prosthetic Group Metabolism
- Hydrogen peroxide + Reduced thioredoxin => 2 H2O + Oxidized thioredoxin in the cytosol. Hydrogen peroxide reductase (thioredoxin) (EC 1.11.1.16), encoded by WP_015840679.1 or (WP_010283883.1 and WP_015839422.1) or (WP_015839422.1 and WP_015841482.1).

Thiamine metabolism
- H2O + Thiamin => 4-Amino-5-hydroxymethyl-2-methylpyrimidine + 4-Methyl-5-(2-hydroxyethyl)-thiazole + H+ in the cytosol. Thiaminase (EC 3.5.99.2), no gene assigned.

Tryptophan metabolism
- 2-Oxoglutarate + L-Tryptophan <=> L-Glutamate + Indolepyruvate in the cytosol. Tryptophan transaminase (EC 2.6.1.27), encoded by WP_012772852.1 or WP_015839762.1 or WP_015840460.1 or WP_015840941.1 or WP_015841274.1 or WP_015841642.1 or WP_015841656.1.